# Protein biosynthesis > ribosome biogenesis > large ribosomal subunit (LSU) > LSU processome > pre-60S ribosomal subunit nuclear assembly > assembly factor (EBP2)

Organism: Solanum lycopersicum
Source: MapMan bin assignment (PLAZA 5.0)

Genes assigned to this bin (2):
- Solyc01g006170.4
- LOC101264962 (probable rRNA-processing protein EBP2 homolog)

Identifier: 17.1.2.2.1.5
Parent bin: Protein biosynthesis > ribosome biogenesis > large ribosomal subunit (LSU) > LSU processome > pre-60S ribosomal subunit nuclear assembly
